NAD(+) biosynthesis in Glaciibacter psychrotolerans

Class: Cofactor biosynthesis. Proteins placed by automatic annotation (unreviewed entries).

Sub-pathway: iminoaspartate from L-aspartate (oxidase route)
Step 1 of 1: L-aspartate oxidase (EC 1.4.3.16). Genes: HNR05_001461 (A0A7Z0J5Q8)
  L-aspartate + O2 = iminosuccinate + H2O2 [RHEA:25876]

Sub-pathway: nicotinate D-ribonucleotide from nicotinate
Step 1 of 1: nicotinate phosphoribosyltransferase (EC 6.3.4.21). Genes: HNR05_001427 (A0A7Z0EDU5)
  5-phospho-alpha-D-ribose 1-diphosphate + nicotinate + ATP + H2O = nicotinate beta-D-ribonucleotide + ADP + phosphate + diphosphate [RHEA:36163]

Sub-pathway: quinolinate from L-kynurenine
Step 2 of 3: kynureninase (EC 3.7.1.3). Genes: HNR05_003095 (A0A7Z0J7W4)
  L-kynurenine + H2O = anthranilate + L-alanine + H(+) [RHEA:16813]
  3-hydroxy-L-kynurenine + H2O = 3-hydroxyanthranilate + L-alanine + H(+) [RHEA:25143]

Sub-pathway: quinolinate from iminoaspartate
Step 1 of 1: quinolinate synthase (EC 2.5.1.72). Genes: nadA (HNR05_001460, A0A7Z0J680)
  iminosuccinate + dihydroxyacetone phosphate = quinolinate + phosphate + 2 H2O + H(+) [RHEA:25888]

Sub-pathway: nicotinate D-ribonucleotide from quinolinate
Step 1 of 1: nicotinate-nucleotide diphosphorylase (carboxylating) (EC 2.4.2.19). Genes: HNR05_001462 (A0A7Z0J5Z7)
  nicotinate beta-D-ribonucleotide + CO2 + diphosphate = quinolinate + 5-phospho-alpha-D-ribose 1-diphosphate + 2 H(+) [RHEA:12733]

Sub-pathway: deamido-NAD(+) from nicotinate D-ribonucleotide
Step 1 of 1: nicotinate-nucleotide adenylyltransferase (EC 2.7.7.18). Genes: nadD (HNR05_000785, A0A7Z0J5L0)
  nicotinate beta-D-ribonucleotide + ATP + H(+) = deamido-NAD(+) + diphosphate [RHEA:22860]

Sub-pathway: NAD(+) from deamido-NAD(+) (ammonia route)
Step 1 of 1: NAD(+) synthase (EC 6.3.1.5). Genes: nadE (HNR05_001007, A0A7Z0ED31)
  deamido-NAD(+) + NH4(+) + ATP = AMP + diphosphate + NAD(+) + H(+) [RHEA:21188]
